Polyunsaturated fatty acid biosynthesis in Pelusios castaneus

Class: Lipid metabolism. Proteins placed by automatic annotation (unreviewed entries).

Member: very-long-chain 3-oxoacyl-CoA synthase (EC 2.3.1.199). Genes: ELOVL2 (A0A8C8RR10)
  a very-long-chain acyl-CoA + malonyl-CoA + H(+) = a very-long-chain 3-oxoacyl-CoA + CO2 + CoA [RHEA:32727]
Member: very-long-chain 3-oxoacyl-CoA synthase (EC 2.3.1.199). Genes: ELOVL5 (A0A8C8S8C9)
  a very-long-chain acyl-CoA + malonyl-CoA + H(+) = a very-long-chain 3-oxoacyl-CoA + CO2 + CoA [RHEA:32727]
  (5Z,8Z,11Z,14Z)-eicosatetraenoyl-CoA + malonyl-CoA + H(+) = (7Z,10Z,13Z,16Z)-3-oxodocosatetraenoyl-CoA + CO2 + CoA [RHEA:36475]
  (9Z,12Z)-octadecadienoyl-CoA + malonyl-CoA + H(+) = (11Z,14Z)-3-oxoicosa-11,14-dienoyl-CoA + CO2 + CoA [RHEA:36503]
  (9Z,12Z,15Z)-octadecatrienoyl-CoA + malonyl-CoA + H(+) = (11Z,14Z,17Z)-3-oxoeicosatrienoyl-CoA + CO2 + CoA [RHEA:36523]
  (9Z)-octadecenoyl-CoA + malonyl-CoA + H(+) = 3-oxo-(11Z)-eicosenoyl-CoA + CO2 + CoA [RHEA:36511]
  (9Z)-hexadecenoyl-CoA + malonyl-CoA + H(+) = 3-oxo-(11Z)-octadecenoyl-CoA + CO2 + CoA [RHEA:39675]
  (6Z,9Z,12Z)-octadecatrienoyl-CoA + malonyl-CoA + H(+) = 3-oxo-(8Z,11Z,14Z)-eicosatrienoyl-CoA + CO2 + CoA [RHEA:35379]
  (11Z)-octadecenoyl-CoA + malonyl-CoA + H(+) = 3-oxo-(13Z)-eicosenoyl-CoA + CO2 + CoA [RHEA:39679]
  (6Z,9Z,12Z,15Z)-octadecatetraenoyl-CoA + malonyl-CoA + H(+) = 3-oxo-(8Z,11Z,14Z,17Z)-eicosatetraenoyl-CoA + CO2 + CoA [RHEA:35391]
Member: very-long-chain 3-oxoacyl-CoA synthase (EC 2.3.1.199). Genes: ELOVL5 (A0A8C8S783)
  a very-long-chain acyl-CoA + malonyl-CoA + H(+) = a very-long-chain 3-oxoacyl-CoA + CO2 + CoA [RHEA:32727]
  (5Z,8Z,11Z,14Z)-eicosatetraenoyl-CoA + malonyl-CoA + H(+) = (7Z,10Z,13Z,16Z)-3-oxodocosatetraenoyl-CoA + CO2 + CoA [RHEA:36475]
  (9Z)-octadecenoyl-CoA + malonyl-CoA + H(+) = 3-oxo-(11Z)-eicosenoyl-CoA + CO2 + CoA [RHEA:36511]
  (9Z,12Z,15Z)-octadecatrienoyl-CoA + malonyl-CoA + H(+) = (11Z,14Z,17Z)-3-oxoeicosatrienoyl-CoA + CO2 + CoA [RHEA:36523]
  (9Z,12Z)-octadecadienoyl-CoA + malonyl-CoA + H(+) = (11Z,14Z)-3-oxoicosa-11,14-dienoyl-CoA + CO2 + CoA [RHEA:36503]
  (11Z)-octadecenoyl-CoA + malonyl-CoA + H(+) = 3-oxo-(13Z)-eicosenoyl-CoA + CO2 + CoA [RHEA:39679]
  (6Z,9Z,12Z)-octadecatrienoyl-CoA + malonyl-CoA + H(+) = 3-oxo-(8Z,11Z,14Z)-eicosatrienoyl-CoA + CO2 + CoA [RHEA:35379]
  (6Z,9Z,12Z,15Z)-octadecatetraenoyl-CoA + malonyl-CoA + H(+) = 3-oxo-(8Z,11Z,14Z,17Z)-eicosatetraenoyl-CoA + CO2 + CoA [RHEA:35391]
  (9Z)-hexadecenoyl-CoA + malonyl-CoA + H(+) = 3-oxo-(11Z)-octadecenoyl-CoA + CO2 + CoA [RHEA:39675]
Other members. Genes: ENSPCEG00000008819.1 (A0A8C8RXP8), ENSPCEG00000008779.1 (A0A8C8VIZ2)
